Organism: Chara braunii
Source: MapMan bin assignment (PLAZA 5.0)

Genes assigned to this bin (1):
- CBR_g724

MapMan bin: Solute transport > primary active transport > V-type ATPase complex > peripheral V1 subcomplex > subunit C
Identifier: 24.1.1.2.3
Parent bin: Solute transport > primary active transport > V-type ATPase complex > peripheral V1 subcomplex
